Pathway: D-Amino acid metabolism - Moraxella cuniculi
KEGG pathway mcun00470
Organism: Moraxella cuniculi (Prokaryotes > Bacteria > other Gammaproteobacteria > Moraxella)
Projected from a reference pathway through KEGG orthologs, so not all of it need apply to this organism.
Class: Metabolism > Metabolism of other amino acids

## Reactions
Hydroxyproline <=> cis-4-Hydroxy-D-proline (R03296, EC 5.1.1.8). Catalysed by 4-hydroxyproline epimerase: NCTC10297_01218.
L-Alanine <=> D-Alanine (R00401, EC 5.1.1.1). Catalysed by alanine racemase: dadX (NCTC10297_01530).
D-Alanine => D-Alanyl-D-alanine. ATP + 2 D-Alanine <=> ADP + Orthophosphate + D-Alanyl-D-alanine (R01150, EC 6.3.2.4). Catalysed by D-alanine-D-alanine ligase: ddlB (NCTC10297_00843).
D-Glutamate => UDP-N-acetylmuramoyl-L-alanyl-D-glutamate. ATP + UDP-N-acetylmuramoyl-L-alanine + D-Glutamate <=> ADP + Orthophosphate + UDP-N-acetylmuramoyl-L-alanyl-D-glutamate (R02783, EC 6.3.2.9). Catalysed by UDP-N-acetylmuramoylalanine--D-glutamate ligase: murD (NCTC10297_00106).
L-Glutamate <=> D-Glutamate (R00260, EC 5.1.1.3). Catalysed by glutamate racemase: murI (NCTC10297_00303).
D-Phenylalanine => Phenylpyruvate. D-Phenylalanine + H2O + Quinone <=> Phenylpyruvate + Ammonia + Hydroquinone (R01374, EC 1.4.5.1). Catalysed by D-amino-acid dehydrogenase: soxB (NCTC10297_00494).
LL-2,6-Diaminoheptanedioate <=> meso-2,6-Diaminoheptanedioate (R02735, EC 5.1.1.7). Catalysed by diaminopimelate epimerase: dapF (NCTC10297_01977).
meso-2,6-Diaminoheptanedioate => L-Lysine. meso-2,6-Diaminoheptanedioate <=> L-Lysine + CO2 (R00451, EC 4.1.1.20). Catalysed by diaminopimelate decarboxylase: lysA (NCTC10297_01975).
